Clusters of the STRING functional association network
Organism: Cicer arietinum

Mixed, incl. Ubiquitin conjugating enzyme activity, and Caleosin-related: LOC101492113, LOC101491382, LOC101512988, LOC101512017, LOC101488676, LOC101492132, LOC101499527, LOC101499218, LOC101512372, LOC101509797, LOC101500404, LOC101506928, LOC101506936, LOC101504898, LOC101488306, LOC101512077, LOC101503200, LOC101502656, LOC101506527, LOC101510383, LOC101512218, LOC101491890, LOC101497310, LOC101493434, LOC101508783, LOC101507732, LOC101498764, LOC101497216, LOC101507735, LOC101488565, LOC101510105, LOC101490348, LOC101503460, LOC101498894, LOC101489578, LOC101506819, LOC101499130, LOC101509491, LOC101490162, LOC101489833, LOC105851111, LOC101509069, LOC101511990, LOC101496442, LOC101511457, LOC101505903, LOC101489466, LOC101490547, LOC101504636, LOC101489951, LOC101503646, LOC101495801, LOC101497687, LOC113785512, LOC101496160, LOC113785513, LOC101503995, LOC101511659
Ubiquitin conjugating enzyme activity, and HECT domain: LOC101492113, LOC101491382, LOC101512988, LOC101512017, LOC101488676, LOC101499527, LOC101512372, LOC101509797, LOC101500404, LOC101506928, LOC101504898, LOC101488306, LOC101512077, LOC101503200, LOC101502656, LOC101506527, LOC101510383, LOC101512218, LOC101491890, LOC101497310, LOC101493434, LOC101508783, LOC101507732, LOC101498764, LOC101497216, LOC101488565, LOC101510105, LOC101490348, LOC101503460, LOC101498894, LOC101489578, LOC101506819, LOC101499130, LOC101509491, LOC101490162, LOC101489833, LOC105851111, LOC101509069, LOC101511990, LOC101496442, LOC101511457, LOC101505903, LOC101489466, LOC101490547, LOC101504636, LOC101489951, LOC101503646, LOC101495801, LOC101496160, LOC113785513, LOC101503995, LOC101511659
Ubiquitin conjugating enzyme activity, and E3 ubiquitin-protein ligase HECTD1/TRIP12-like: LOC101491382, LOC101512988, LOC101512017, LOC101499527, LOC101512372, LOC101509797, LOC101500404, LOC101506928, LOC101504898, LOC101488306, LOC101512077, LOC101503200, LOC101502656, LOC101506527, LOC101510383, LOC101512218, LOC101491890, LOC101497310, LOC101493434, LOC101508783, LOC101498764, LOC101497216, LOC101488565, LOC101510105, LOC101490348, LOC101503460, LOC101498894, LOC101489578, LOC101506819, LOC101499130, LOC101490162, LOC105851111, LOC101509069, LOC101511990, LOC101496442, LOC101505903, LOC101489466, LOC101490547, LOC101504636, LOC101489951, LOC101503646, LOC101495801, LOC101496160, LOC113785513, LOC101503995, LOC101511659
Mixed, incl. Ubiquitin-conjugating enzyme E2, and E3 ubiquitin-protein ligase HECTD1/TRIP12-like: LOC101491382, LOC101512017, LOC101499527, LOC101512372, LOC101509797, LOC101500404, LOC101506928, LOC101504898, LOC101488306, LOC101512077, LOC101503200, LOC101502656, LOC101506527, LOC101510383, LOC101512218, LOC101491890, LOC101497310, LOC101493434, LOC101508783, LOC101498764, LOC101497216, LOC101488565, LOC101510105, LOC101490348, LOC101503460, LOC101489578, LOC101506819, LOC101499130, LOC101490162, LOC105851111, LOC101509069, LOC101511990, LOC101496442, LOC101489466, LOC101490547, LOC101504636, LOC101489951, LOC101503646, LOC101496160, LOC113785513, LOC101503995
Cytosolic large ribosomal subunit, and Zinc-binding ribosomal protein: LOC101490317, LOC101502908, LOC101505180, LOC101506164, LOC101499762, LOC101490142, LOC101492631, LOC101509298, LOC101497746, LOC101508045, LOC101493645, LOC101492999, LOC101495565, LOC101515781, LOC101514165, LOC101514821, LOC101514831, LOC101514072, LOC101509022, LOC101502798, LOC101494965, LOC101499226, LOC101510013, LOC101510915, LOC101492856, LOC101488444, LOC101493226, LOC101496233, UBQ5, RPL24, rl5
Ubiquitin-conjugating enzyme E2, and Ubiquitin-activating enzyme E1: LOC101512017, LOC101499527, LOC101512372, LOC101504898, LOC101512077, LOC101502656, LOC101506527, LOC101510383, LOC101512218, LOC101491890, LOC101497310, LOC101493434, LOC101488565, LOC101490348, LOC101503460, LOC101489578, LOC101490162, LOC105851111, LOC101511990, LOC101504636, LOC101503646
Synthesis of active ubiquitin: roles of E1 and E2 enzymes, and Ubiquitin-activating enzyme E1: LOC101512017, LOC101512372, LOC101504898, LOC101512218, LOC101491890, LOC101493434, LOC101488565, LOC101490348, LOC101503460, LOC101489578, LOC101511990, LOC101504636, LOC101503646
Mixed, incl. Ubiquitin-activating enzyme E1, and NUMOD3 motif: LOC101512372, LOC101504898, LOC101491890, LOC101489578, LOC101511990, LOC101503646
Zinc-binding ribosomal protein, and Cytosolic large ribosomal subunit: LOC101502908, LOC101506164, LOC101490142, LOC101492631, LOC101497746, LOC101508045, LOC101493645, LOC101492999, LOC101495565, LOC101515781, LOC101514165, LOC101514821, LOC101514831, LOC101514072, LOC101509022, LOC101502798, LOC101494965, LOC101499226, LOC101510013, LOC101510915, LOC101492856, LOC101488444, UBQ5, RPL24, rl5
Zinc-binding ribosomal protein, and Cytosolic large ribosomal subunit: LOC101490142, LOC101492631, LOC101497746, LOC101508045, LOC101493645, LOC101492999, LOC101495565, LOC101515781, LOC101514165, LOC101514821, LOC101514831, LOC101509022, LOC101502798, LOC101494965, LOC101499226, LOC101510013, LOC101510915, UBQ5, RPL24, rl5
Mixed, incl. Histone ubiquitination, and E3 ubiquitin-protein ligase HECTD1/TRIP12-like: LOC101491382, LOC101509797, LOC101500404, LOC101506928, LOC101488306, LOC101503200, LOC101498764, LOC101497216, LOC101510105, LOC101506819, LOC101499130, LOC101509069, LOC101496442, LOC101489466, LOC101490547, LOC101496160, LOC101503995
Mixed, incl. E3 ubiquitin-protein ligase HECTD1/TRIP12-like, and Histone ubiquitination: LOC101491382, LOC101509797, LOC101506928, LOC101488306, LOC101498764, LOC101497216, LOC101506819, LOC101499130, LOC101509069, LOC101496442, LOC101489466, LOC101490547
E3 ubiquitin-protein ligase HECTD1/TRIP12-like, and Regulation of lipid catabolic process: LOC101506928, LOC101488306, LOC101498764, LOC101497216, LOC101499130, LOC101496442
Mixed, incl. Zinc-binding ribosomal protein, and Ribosomal_L31e: LOC101490142, LOC101492631, LOC101497746, LOC101508045, LOC101493645, LOC101492999, LOC101495565, LOC101515781, LOC101514165, LOC101514831, LOC101509022, LOC101502798, LOC101494965, LOC101510915, RPL24
Mixed, incl. TRAF-type zinc finger, and WD-repeat protein SPA1/2/3/4: LOC101492113, LOC101488676, LOC101507732, LOC101509491, LOC101489833
Anaphase-promoting complex-dependent catabolic process, and Mitotic Spindle Checkpoint: LOC101495905, LOC101510507, LOC101492115, LOC101493155, LOC101515409, LOC101511416, LOC101491856, LOC101504916, LOC101495005, LOC101498278, LOC101507189, LOC101495887, LOC101506321, LOC101506529, LOC101491886, LOC101508775, LOC101507734, LOC101511053, LOC101503762, LOC101496683, LOC101495914, LOC101507639, LOC101503342, LOC101495290, LOC101514745, LOC101515391, LOC101515725, LOC101501444, LOC101501447, LOC101515507, LOC101507486, LOC101505010, LOC101489939, LOC101505021, LOC101499129, LOC101503464, LOC101496413, LOC105851099, LOC101509086, LOC101511245, LOC101492808, LOC101507054, LOC101502423, LOC101492807, LOC101509717, LOC101488392, LOC101510612, LOC101514902, LOC101493138, LOC101500131, LOC101502276
Anaphase-promoting complex-dependent catabolic process, and Inactivation of APC/C via direct inhibition of the APC/C complex: LOC101510507, LOC101492115, LOC101493155, LOC101515409, LOC101511416, LOC101491856, LOC101504916, LOC101498278, LOC101507189, LOC101508775, LOC101507734, LOC101511053, LOC101503762, LOC101496683, LOC101495914, LOC101503342, LOC101495290, LOC101514745, LOC101515725, LOC101501444, LOC101501447, LOC101507486, LOC101505010, LOC101505021, LOC101499129, LOC101503464, LOC105851099, LOC101509086, LOC101511245, LOC101492808, LOC101507054, LOC101502423, LOC101492807, LOC101488392, LOC101514902, LOC101493138, LOC101500131, LOC101502276
Anaphase-promoting complex-dependent catabolic process, and Inactivation of APC/C via direct inhibition of the APC/C complex: LOC101510507, LOC101492115, LOC101493155, LOC101515409, LOC101511416, LOC101491856, LOC101504916, LOC101507189, LOC101508775, LOC101507734, LOC101511053, LOC101503762, LOC101496683, LOC101495914, LOC101503342, LOC101495290, LOC101514745, LOC101515725, LOC101501444, LOC101501447, LOC101507486, LOC101505010, LOC101505021, LOC101499129, LOC101503464, LOC105851099, LOC101492808, LOC101492807, LOC101514902, LOC101493138, LOC101500131
Phosphorylation of the APC/C, and The WD repeat Cdc20/Fizzy family: LOC101510507, LOC101492115, LOC101493155, LOC101515409, LOC101491856, LOC101508775, LOC101507734, LOC101511053, LOC101503762, LOC101496683, LOC101495914, LOC101503342, LOC101495290, LOC101514745, LOC101515725, LOC101501444, LOC101507486, LOC101505010, LOC101505021, LOC101499129, LOC101503464, LOC101492808, LOC101492807, LOC101514902, LOC101493138, LOC101500131
Mixed, incl. Zinc-binding ribosomal protein, and Ribosomal protein S14: LOC101490142, LOC101492631, LOC101497746, LOC101508045, LOC101493645, LOC101514165, LOC101514831, LOC101509022, LOC101502798, LOC101494965
Phosphorylation of the APC/C, and The WD repeat Cdc20/Fizzy family: LOC101510507, LOC101492115, LOC101493155, LOC101515409, LOC101491856, LOC101508775, LOC101507734, LOC101511053, LOC101503762, LOC101495914, LOC101495290, LOC101501444, LOC101507486, LOC101505010, LOC101505021, LOC101499129, LOC101503464, LOC101492807, LOC101514902, LOC101493138, LOC101500131
Phosphorylation of the APC/C: LOC101510507, LOC101492115, LOC101493155, LOC101515409, LOC101507734, LOC101503762, LOC101495914, LOC101495290, LOC101507486, LOC101505021, LOC101499129, LOC101503464, LOC101492807, LOC101514902, LOC101493138, LOC101500131
Metaphase/anaphase transition of cell cycle, and Protein K11-linked ubiquitination: LOC101510507, LOC101492115, LOC101507734, LOC101507486, LOC101505021, LOC101499129, LOC101503464, LOC101492807, LOC101514902, LOC101500131
Protein K11-linked ubiquitination: LOC101507734, LOC101507486, LOC101499129, LOC101503464, LOC101492807
Spindle checkpoint signaling, and NMS complex: LOC101495905, LOC101495005, LOC101495887, LOC101506321, LOC101506529, LOC101491886, LOC101507639, LOC101515391, LOC101515507, LOC101489939, LOC101509717, LOC101510612
NMS complex, and Mad2-like: LOC101495905, LOC101506529, LOC101491886, LOC101509717, LOC101510612
Cyclin binding, and Cyclin A/B-like: LOC101499196, LOC101506941, LOC101507173, LOC101509079, LOC101512084, LOC101507304, LOC101505571, LOC101497106, LOC101498874, LOC101492824, LOC101492534, LOC101494572, LOC101497427
Mixed, incl. Non-membrane spanning protein tyrosine kinase activity, and Cyclin, C-terminal domain: LOC101506941, LOC101507173, LOC101509079, LOC101505571, LOC101494572
Cyclin binding, and Cyclin A/B-like: LOC101512084, LOC101507304, LOC101497106, LOC101498874, LOC101492824, LOC101497427
Chromosome passenger complex, and PIR2-like, helical domain: LOC101490786, LOC101512654, LOC101514958, LOC101506451, LOC101505939, LOC101511018
Kinesin-like protein, and Microtubule-associated protein, MAP65/Ase1/PRC1: LOC101508265, LOC101508275, LOC101512670, LOC101503802, LOC101515075, LOC101502827, LOC101495854, LOC101488735, LOC101493506, LOC101501897, LOC101491448, LOC101498280, LOC101511893, LOC101510393, LOC101509743, LOC101490187, LOC101492352, LOC101498654, LOC101495046, LOC101493886, LOC101511811, LOC101514630, LOC101506062, LOC101488942, LOC101510357, LOC101511764, LOC101511562, LOC101500180, LOC101514005, LOC101508107, LOC101495174, LOC101499589
Kinesin motor domain, conserved site, and Microtubule-associated protein, MAP65/Ase1/PRC1: LOC101508265, LOC101512670, LOC101503802, LOC101515075, LOC101502827, LOC101495854, LOC101488735, LOC101493506, LOC101501897, LOC101491448, LOC101511893, LOC101510393, LOC101509743, LOC101492352, LOC101498654, LOC101495046, LOC101493886, LOC101514630, LOC101488942, LOC101510357, LOC101511764, LOC101511562, LOC101500180, LOC101514005, LOC101508107, LOC101495174, LOC101499589
Microtubule-associated protein, MAP65/Ase1/PRC1, and Spindle elongation: LOC101508265, LOC101503802, LOC101495854, LOC101488735, LOC101493506, LOC101501897, LOC101491448, LOC101511893, LOC101510393, LOC101509743, LOC101492352, LOC101495046, LOC101493886, LOC101488942, LOC101510357, LOC101511764, LOC101511562, LOC101508107, LOC101495174, LOC101499589
Spindle elongation, and Microtubule-associated protein, MAP65/Ase1/PRC1: LOC101508265, LOC101503802, LOC101495854, LOC101488735, LOC101493506, LOC101501897, LOC101491448, LOC101511893, LOC101509743, LOC101492352, LOC101488942, LOC101511562, LOC101508107, LOC101499589
Spindle elongation, and Microtubule-associated protein, MAP65/Ase1/PRC1: LOC101508265, LOC101503802, LOC101495854, LOC101493506, LOC101491448, LOC101511562
Mixed, incl. FLC EXPRESSOR/FLX-like, and bub1-bub3 complex: LOC101503101, LOC101488376, LOC101515253, LOC101502058, LOC105852246, LOC101510724, LOC101508610
Mixed, incl. Tetratricopeptide repeat, and Kinesin-like protein: LOC101488229, LOC101500042, LOC101501435, LOC101502203, LOC101502532, LOC101512068, LOC101514664, LOC101503717, LOC101502958, LOC101512183, LOC101492646, LOC101499686, LOC101515243, LOC101499391, LOC101497205, LOC101489644, LOC101515684, LOC101493785, LOC101489796, LOC101514642, LOC101499281, LOC101500872, LOC101500922, LOC101515646, LOC105852952, LOC101510726
Mixed, incl. Tetratricopeptide repeat, and MalT-like TPR region: LOC101488229, LOC101500042, LOC101501435, LOC101502203, LOC101512068, LOC101503717, LOC101499686, LOC101499391, LOC101497205, LOC101489644, LOC101515684, LOC101493785, LOC101489796, LOC101514642, LOC101499281, LOC105852952, LOC101510726
Mixed, incl. Tetratricopeptide repeat, and MalT-like TPR region: LOC101501435, LOC101502203, LOC101503717, LOC101499686, LOC101489644, LOC101515684, LOC101493785, LOC101489796, LOC101514642, LOC101499281, LOC101510726
Mixed, incl. MalT-like TPR region, and Tetratricopeptide repeat: LOC101502203, LOC101489644, LOC101515684, LOC101489796, LOC101514642, LOC101499281
